A KEGG organism pathway
Organism: Tripterygium wilfordii (thunder duke vine) (Eukaryotes > Plants > Eudicots > Bittersweet family)
Genes are placed on KEGG's reference pathway by orthology. The organism may not use every step.

Interactions and regulation (reference wiring, genes placed by orthology):
* Key: -> activation, -| inhibition, => induced expression, =| repressed expression, --- binding, -+- dissociation, ..> indirect effect, -/- lost interaction, ... state change.
* 119988381 [CHMP5]/120005557 [CHMP5] --- 120001517 [VPS4]/119991955 [VPS4]
* 120001517 [VPS4]/119991955 [VPS4] --- 119989111 [VTA1]/119985166 [VTA1]
* 119982161 [CHMP7]/119983364 [CHMP7] --- 119992639 [CHMP4A_B] group (119992639 [CHMP4A_B], 120006109 [CHMP4A_B], 119996043 [CHMP4A_B], 119996044 [CHMP4A_B])
* 119992639 [CHMP4A_B] group --- 120001452 [PDCD6IP]/120016495 [PDCD6IP]
* 119981645 [CHMP1]/119984619 [CHMP1]/119984883 [CHMP1] --- the complex of 120001517 [VPS4]/119991955 [VPS4] + 119989111 [VTA1]/119985166 [VTA1]; 119980571 [CHMP2A] group (119980571 [CHMP2A], 120004870 [CHMP2A], 119997217 [CHMP2A], 119990788 [CHMP2B], 120010322 [CHMP2B])

Genes:
* 120000280: phosphatidylinositol 4-phosphate 5-kinase 1-like [K00889; EC 2.7.1.68]
* 120013749: phosphatidylinositol 4-phosphate 5-kinase 4-like isoform X1 [K00889; EC 2.7.1.68]
* 119990463: phosphatidylinositol 4-phosphate 5-kinase 9-like [K00889; EC 2.7.1.68]
* 119981301: phosphatidylinositol 4-phosphate 5-kinase 6-like [K00889; EC 2.7.1.68]
* 119982562: phosphatidylinositol 4-phosphate 5-kinase 7-like isoform X1 [K00889; EC 2.7.1.68]
* 120005884: phosphatidylinositol 4-phosphate 5-kinase 6-like [K00889; EC 2.7.1.68]
* 119995315: phosphatidylinositol 4-phosphate 5-kinase 4-like [K00889; EC 2.7.1.68]
* 119984378: phosphatidylinositol 4-phosphate 5-kinase 7-like [K00889; EC 2.7.1.68]
* 120009630: phosphatidylinositol 4-phosphate 5-kinase 1-like [K00889; EC 2.7.1.68]
* 119998751: phosphatidylinositol 4-phosphate 5-kinase 9-like isoform X1 [K00889; EC 2.7.1.68]
* 120011130: phosphatidylinositol 4-phosphate 5-kinase 1-like [K00889; EC 2.7.1.68]
* 119999914: phospholipase D delta-like [K01115; EC 3.1.4.4]
* 120011809: phospholipase D alpha 4 [K01115; EC 3.1.4.4]
* 120000228: phospholipase D zeta 1 isoform X1 [K01115; EC 3.1.4.4]
* 120015080: phospholipase D delta-like [K01115; EC 3.1.4.4]
* 119980407: phospholipase D gamma 1-like [K01115; EC 3.1.4.4]
* 119982174: phospholipase D beta 1-like [K01115; EC 3.1.4.4]
* 119982442: phospholipase D delta-like [K01115; EC 3.1.4.4]
* 119996426: phospholipase D alpha 1-like [K01115; EC 3.1.4.4]
* 120008868: phospholipase D zeta 1-like [K01115; EC 3.1.4.4]
* 120010325: phospholipase D delta-like [K01115; EC 3.1.4.4]
* 119987020: phospholipase D gamma 1-like [K01115; EC 3.1.4.4]
* 120010960: phospholipase D alpha 1 [K01115; EC 3.1.4.4]
* 119992176: dynamin-2A-like [K01528; EC 3.6.5.5]
* 120007638: dynamin-2A-like [K01528; EC 3.6.5.5]
* 119984272: dynamin-2A [K01528; EC 3.6.5.5]
* 120010973: dynamin-2A-like [K01528; EC 3.6.5.5]
* 120013370: clathrin heavy chain 1-like [K04646]
* 120014711: clathrin heavy chain 1-like [K04646]
* 120015187: clathrin heavy chain 1 isoform X1 [K04646]
* 120006400: clathrin heavy chain 1-like [K04646]
* 120002440: AP-2 complex subunit alpha-1-like [K11824]
* 120014590: AP-2 complex subunit alpha-1-like [K11824]
* 119987458: AP-2 complex subunit mu isoform X1 [K11826]
* 120015930: AP-2 complex subunit mu-like [K11826]
* 120009583: AP-2 complex subunit sigma [K11827]
* 119999256: AP-2 complex subunit sigma-like [K11827]
* 120014235: epsin-3 [K12471]
* 119980533: clathrin interactor EPSIN 2-like isoform X1 [K12471]
* 119980559: clathrin interactor EPSIN 2-like [K12471]
* 120015428: clathrin interactor EPSIN 1 [K12471]
* 119992561: clathrin interactor EPSIN 1-like isoform X1 [K12471]
* 120005357: clathrin interactor EPSIN 2-like isoform X1 [K12471]
* 120005733: clathrin interactor EPSIN 1-like [K12471]
* 119997409: clathrin interactor EPSIN 1-like isoform X1 [K12471]
* 120012344: epidermal growth factor receptor substrate 15-like 1 [K12472]
* 120015519: actin cytoskeleton-regulatory complex protein PAN1-like isoform X1 [K12472]
* 120009677: uncharacterized calcium-binding protein C800.10c-like [K12472]
* 120001279: protein EARLY-RESPONSIVE TO DEHYDRATION 7, chloroplastic-like [K19366]
* 120013619: protein EARLY-RESPONSIVE TO DEHYDRATION 7, chloroplastic-like [K19366]
* 119992420: actin-related protein 2 isoform X1 [K17260]
* 120000569: actin-related protein 3 [K18584]
* 119991077: actin-related protein 3-like [K18584]
* 120006409: actin-related protein 2/3 complex subunit 1A-like [K05757]
* 119987780: actin-related protein 2/3 complex subunit 2A-like [K05758]
* 120015162: actin-related protein 2/3 complex subunit 2B isoform X1 [K05758]
* 119981180: actin-related protein 2/3 complex subunit 2A-like [K05758]
* 119988832: actin-related protein 2/3 complex subunit 3-like isoform X1 [K05756]
* 119993798: actin-related protein 2/3 complex subunit 3 [K05756]
* 120013399: actin-related protein 2/3 complex subunit 4 [K05755]
* 119982834: actin-related protein 2/3 complex subunit 5A-like [K05754]
* 119983654: actin-related protein 2/3 complex subunit 5A [K05754]
* 119984103: actin-related protein 2/3 complex subunit 5A [K05754]
* 119988707: heat shock cognate 70 kDa protein 2-like [K03283]
* 119989252: heat shock 70 kDa protein 4-like [K03283]
* 120013089: heat shock cognate 70 kDa protein 2-like [K03283]
* 119990582: heat shock cognate 70 kDa protein 2 [K03283]
* 119991279: heat shock 70 kDa protein 6, chloroplastic-like [K03283]
* 119980853: heat shock cognate 70 kDa protein 2-like [K03283]
* 119981104: heat shock cognate 70 kDa protein 2-like [K03283]
* 119992986: heat shock 70 kDa protein-like [K03283]
* 120005330: heat shock cognate 70 kDa protein 2-like [K03283]
* 119982565: stromal 70 kDa heat shock-related protein, chloroplastic [K03283]
* 120006877: heat shock 70 kDa protein-like [K03283]
* 120010850: heat shock 70 kDa protein [K03283]
* 119999748: F-actin-capping protein subunit alpha-like [K10364]
* 119996145: probable F-actin-capping protein subunit beta [K10365]
* 119987375: vacuolar protein sorting-associated protein 29-like [K18467]
* 120016165: vacuolar protein sorting-associated protein 29 [K18467]
* 120002808: vacuolar protein sorting-associated protein 26A-like [K18466]
* 120004604: vacuolar protein sorting-associated protein 26A-like [K18466]
* 119984534: vacuolar protein sorting-associated protein 26A-like [K18466]
* 119986311: vacuolar protein sorting-associated protein 26A-like [K18466]
* 120003368: vacuolar protein sorting-associated protein 35A-like [K18468]
* 120015445: vacuolar protein sorting-associated protein 35A-like isoform X1 [K18468]
* 120008413: vacuolar protein sorting-associated protein 35B-like isoform X1 [K18468]
* 119987369: AMSH-like ubiquitin thioesterase 1 [K11866; EC 3.4.19.12]
* 119999529: AMSH-like ubiquitin thioesterase 2 isoform X1 [K11866; EC 3.4.19.12]
* 120013638: AMSH-like ubiquitin thioesterase 3 [K11866; EC 3.4.19.12]
* 120003967: AMSH-like ubiquitin thioesterase 3 [K11866; EC 3.4.19.12]
* 120011297: ras-related protein Rab7-like [K07897; EC 3.6.5.2]
* 120001860: ras-related protein Rab7-like [K07897; EC 3.6.5.2]
* 119990327: ras-related protein Rab7 [K07897; EC 3.6.5.2]
* 120002891: ras-related protein Rab7-like [K07897; EC 3.6.5.2]
* 120015971: ras-related protein Rab7 [K07897; EC 3.6.5.2]
* 120006924: ras-related protein Rab7-like [K07897; EC 3.6.5.2]
* 120007059: ras-related protein Rab7 [K07897; EC 3.6.5.2]
* 119989901: protein ELC-like [K12183]
* 119980573: protein ELC-like [K12183]
* 120005433: protein ELC-like [K12183]
* 120010954: protein ELC-like [K12183]
* 119988223: vacuolar protein sorting-associated protein 28 homolog 2 [K12184]
* 119989644: vacuolar protein sorting-associated protein 28 homolog 2-like [K12184]
* 120005797: vacuolar protein sorting-associated protein 28 homolog 1-like [K12184]
* 119995189: vacuolar protein-sorting-associated protein 37 homolog 1-like [K12185]
* 119998854: vacuolar protein-sorting-associated protein 37 homolog 1-like [K12185]
* 119988494: vacuolar protein sorting-associated protein 22 homolog 1 [K12188]
* 119990065: vacuolar protein sorting-associated protein 36 [K12190]
* 119980936: vacuolar protein sorting-associated protein 36-like isoform X1 [K12190]
* 120017084: vacuolar protein sorting-associated protein 25 [K12189]
* 120001723: vacuolar protein sorting-associated protein 20 homolog 2 [K12195]
* 119992257: vacuolar protein sorting-associated protein 20 homolog 2-like [K12195]
* 119992639: vacuolar protein sorting-associated protein 32 homolog 2-like [K12194]
* 120006109: vacuolar protein sorting-associated protein 32 homolog 2 [K12194]
* 119996043: vacuolar protein sorting-associated protein 32 homolog 2-like isoform X1 [K12194]
* 119996044: vacuolar protein sorting-associated protein 32 homolog 2-like [K12194]
* 120012416: vacuolar protein sorting-associated protein 24 homolog 1-like [K12193]
* 120002070: vacuolar protein sorting-associated protein 24 homolog 1-like [K12193]
* 120005228: vacuolar protein sorting-associated protein 24 homolog 1 isoform X1 [K12193]
* 119980571: vacuolar protein sorting-associated protein 2 homolog 2 isoform X1 [K12191]
* 120004870: vacuolar protein sorting-associated protein 2 homolog 1 [K12191]
* 119997217: vacuolar protein sorting-associated protein 2 homolog 1-like [K12191]
* 119990788: vacuolar protein sorting-associated protein 2 homolog 3-like [K12192]
* 120010322: vacuolar protein sorting-associated protein 2 homolog 3-like [K12192]
* 119982161: charged multivesicular body protein 7 isoform X1 [K15053]
* 119983364: charged multivesicular body protein 7-like isoform X1 [K15053]
* 120001517: protein SUPPRESSOR OF K(+) TRANSPORT GROWTH DEFECT 1-like [K12196]
* 119991955: protein SUPPRESSOR OF K(+) TRANSPORT GROWTH DEFECT 1 [K12196]
* 119989111: protein HOMOLOG OF MAMMALIAN LYST-INTERACTING PROTEIN 5 [K12199]
* 119985166: protein HOMOLOG OF MAMMALIAN LYST-INTERACTING PROTEIN 5-like [K12199]
* 119981645: ESCRT-related protein CHMP1B [K12197]
* 119984619: ESCRT-related protein CHMP1B-like [K12197]
* 119984883: ESCRT-related protein CHMP1B-like [K12197]
* 119988381: vacuolar protein sorting-associated protein 60.2-like [K12198]
* 120005557: vacuolar protein sorting-associated protein 60.2-like [K12198]
* 120001452: vacuolar-sorting protein BRO1-like [K12200]
* 120016495: vacuolar-sorting protein BRO1-like [K12200]
* 119980502: maspardin-like isoform X1 [K19367]
* 119980944: maspardin-like isoform X1 [K19367]
* 119991857: sorting nexin 1-like isoform X1 [K17917]
* 119998747: sorting nexin 1-like isoform X1 [K17917]
* 120013792: ras-related protein RHN1 [K07887, K07889]
* 120010416: ras-related protein RHN1-like isoform X1 [K07887, K07889]
* 119988270: EH domain-containing protein 1-like [K12483]
* 119989973: EH domain-containing protein 1 isoform X1 [K12483]
* 119985046: EH domain-containing protein 1-like [K12483]
* 119981114: vacuolar protein sorting-associated protein 45 homolog isoform X1 [K12479]
* 120017214: vacuolar protein sorting-associated protein 45 homolog isoform X1 [K12479]
* 120012559: ras-related protein RABE1c-like [K07901]
* 120012870: ras-related protein RABE1a-like [K07901]
* 120012999: ras-related protein RABE1c-like isoform X1 [K07901]
* 119990727: ras-related protein RABE1a-like [K07901]
* 120002676: ras-related protein RABE1c [K07901]
* 119984420: ras-related protein RAB1BV-like isoform X1 [K07901]
* 119998197: ras-related protein RABE1c-like [K07901]
* 120012085: ras-related protein RABA4d [K07904]
* 119988943: ras-related protein RABA1f-like isoform X1 [K07904]
* 119989186: ras-related protein Rab2BV-like [K07904]
* 120012947: ras-related protein RABA1d-like [K07904]
* 119989893: ras-related protein RABA1f-like [K07904]
* 120001612: ras-related protein RABA1d [K07904]
* 119990178: ras-related protein RABA5a [K07904]
* 119990536: ras-related protein Rab11D-like isoform X1 [K07904]
* 119991361: ras-related protein Rab2BV-like [K07904]
* 120003803: ras-related protein RABA3-like [K07904]
* 120015767: ras-related protein RABA4c-like [K07904]
* 119981193: ras-related protein RABA5d-like [K07904]
* 120005561: ras-related protein RABA5a-like [K07904]
* 120005619: ras-related protein RABA1f isoform X1 [K07904]
* 119982362: ras-related protein RABA1f-like [K07904]
* 119982521: ras-related protein Rab11D [K07904]
* 120006452: ras-related protein Rab2BV-like [K07904]
* 119984055: ras-related protein RABA3-like [K07904]
* 119984725: ras-related protein RABA1f [K07904]
* 120008941: ras-related protein Rab2BV [K07904]
* 119985904: ras-related protein RABA1f-like [K07904]
* 119998204: ras-related protein Rab11D [K07904]
* 119983155: kinesin-like protein KIN-UB [K10396; EC 5.6.1.3]
* 119989045: ADP-ribosylation factor GTPase-activating protein AGD5-like isoform X1 [K12486]
* 119989497: ADP-ribosylation factor GTPase-activating protein AGD12-like isoform X1 [K12486]
* 119980675: probable ADP-ribosylation factor GTPase-activating protein AGD15 [K12486]
* 119980914: probable ADP-ribosylation factor GTPase-activating protein AGD11 isoform X1 [K12486]
* 120005142: ADP-ribosylation factor GTPase-activating protein AGD12-like [K12486]
* 120005393: probable ADP-ribosylation factor GTPase-activating protein AGD11 isoform X1 [K12486]
* 120005579: ADP-ribosylation factor GTPase-activating protein AGD5-like isoform X1 [K12486]
* 119986051: ADP-ribosylation factor GTPase-activating protein AGD5-like isoform X1 [K12486]
* 119999769: ADP-ribosylation factor GTPase-activating protein AGD3-like [K12489]
* 120003269: ADP-ribosylation factor GTPase-activating protein AGD1 isoform X1 [K12489]
* 119991633: ADP-ribosylation factor GTPase-activating protein AGD3-like isoform X1 [K12489]
* 119994653: ADP-ribosylation factor GTPase-activating protein AGD4-like isoform X1 [K12489]
* 120013323: probable ADP-ribosylation factor GTPase-activating protein AGD6 [K12492]
* 119998728: ADP-ribosylation factor GTPase-activating protein AGD7-like [K12492]
* 119987447: probable ADP-ribosylation factor GTPase-activating protein AGD8 [K12493]
* 119981417: probable ADP-ribosylation factor GTPase-activating protein AGD8 [K12493]
* 120016984: probable ADP-ribosylation factor GTPase-activating protein AGD8 [K12493]
* 120001553: brefeldin A-inhibited guanine nucleotide-exchange protein 1 isoform X1 [K18442]
* 120004281: brefeldin A-inhibited guanine nucleotide-exchange protein 2-like [K18442]
* 119982817: brefeldin A-inhibited guanine nucleotide-exchange protein 2-like [K18442]
* 119991987: ARF guanine-nucleotide exchange factor GNOM-like [K18443]
* 120016528: ARF guanine-nucleotide exchange factor GNOM-like [K18443]
* 119996549: ARF guanine-nucleotide exchange factor GNL2 [K18443]
* 119996657: ARF guanine-nucleotide exchange factor GNOM-like [K18443]
* 119996659: ARF guanine-nucleotide exchange factor GNOM-like [K18443]
* 119999999: ADP-ribosylation factor 2 [K07937]
* 120003900: ADP-ribosylation factor 2-like [K07937]
* 119992298: ADP-ribosylation factor 2-like [K07937]
* 119993072: ADP-ribosylation factor 1-like [K07937]
* 119982669: ADP-ribosylation factor-like isoform X1 [K07937]
* 119995924: ADP-ribosylation factor 1-like 2 [K07937]
* 119984415: ADP-ribosylation factor 2-like [K07937]
* 120008057: ADP-ribosylation factor 2 isoform X1 [K07937]
* 120009537: ADP-ribosylation factor 2-B-like [K07937]
* 120010757: ADP-ribosylation factor 2-B [K07937]

Compounds on the reference map, across all species:
GDP; GTP; 1-Phosphatidyl-1D-myo-inositol 3-phosphate; 1-Phosphatidyl-D-myo-inositol 4,5-bisphosphate; Phosphatidylinositol-3,4,5-trisphosphate; 1-Phosphatidyl-1D-myo-inositol 3,5-bisphosphate

The pathway described above: Endocytosis - Tripterygium wilfordii (thunder duke vine)
KEGG pathway twl04144
Class: Cellular Processes > Transport and catabolism

Endocytosis is a mechanism for cells to remove ligands, nutrients, and plasma membrane (PM) proteins, and lipids from the cell surface, bringing them into the cell interior. Transmembrane proteins entering through clathrin-dependent endocytosis (CDE) have sequences in their cytoplasmic domains that bind to the APs (adaptor-related protein complexes) and enable their rapid removal from the PM. In addition to APs and clathrin, there are numerous accessory proteins including dynamin. Depending on the various proteins that enter the endosome membrane, these cargoes are sorted to distinct destinations. Some cargoes, such as nutrient receptors, are recycled back to the PM. Ubiquitylated membrane proteins, such as activated growth-factor receptors, are sorted into intraluminal vesicles and eventually end up in the lysosome lumen via multivesicular endosomes (MVEs). There are distinct mechanisms of clathrin-independent endocytosis (CIE) depending upon the cargo and the cell type.

Related pathways:
* Phosphatidylinositol signaling system; SNARE interactions in vesicular transport
